Regulation of endogenous retroelements by the Human Silencing Hub (HUSH) complex

Organism: Danio rerio
Source: Reactome R-DRE-9843970; GO: transposable element silencing by heterochromatin formation (GO:0141005)

Inferred computationally, by protein orthology, from the curated human pathway; names of forms and residue numbers follow that pathway's proteins.

PMID: 26022416, 36754727, 34878926, 29211708, 34794168, 30487602, 30809215, 29728366

Part of: Regulation of endogenous retroelements

Steps:

(1) SETDB1 in me3-K16-ATF7IP:SETDB1:MORC2:HUSH complex:L1HS,L1PA2,3 heterochromatin trimethylates lysine-9 of histone H3 in adjacent nucleosome
Inputs: 6 SAM + Nucleosome
Outputs: Nucleosome with H3K9me3 + 6 SAH
Location: nucleoplasm
Catalysed by: me3-K16-ATF7IP:SETDB1:MORC2:HUSH complex:L1HS,L1PA2,3:Nucleosome with H3K9me3, histone H3 methyltransferase activity (active unit: SETDB1 (setdb1b))
Where:
  SAM = S-adenosyl-L-methionine zwitterion
  Nucleosome = complex of 2 Histone H2A, 2 hist2h3ca1, 2 Histone H2B, 2 si:ch1073-159d7.2
  Histone H2A = any of Homologues of HIST1H2AB, Homologues of HIST1H2AJ, zgc:56685 (h2af1al)(2-130), h2ax1(2-129), Homologues of H2AFV
  Homologues of HIST1H2AB = any of si:ch1073-153i20.5, hist1h2a6, si:ch211-113a14.25(2-130), hist1h2a10, hist1h2a1 homologue E7FE07, hist1h2a11 (si:ch1073-159d7.11)(2-130), hist1h2a2 (hist1h2a4), hist1h2a3, h2ax(2-130)
  Homologues of HIST1H2AJ = any of si:ch211-113a14.25(2-128), hist1h2a11 (si:ch1073-159d7.11)(2-128), h2ax(2-128)
  Homologues of H2AFV = any of h2az2b, h2az2a
  Histone H2B = any of hist2h2l, Homologues of HIST1H2BA
  Homologues of HIST1H2BA = any of si:dkey-23a13.22, HIST1H2BA (zgc:173585), HIST1H2BA (zgc:173587), LOC570661 (zgc:194989), HIST1H2BA homologue R4GE15, si:dkey-261m9.19, si:dkey-261m9.6
  Nucleosome with H3K9me3 = complex of 2 Histone H2A, 2 Histone H2B, 2 si:ch1073-159d7.2, 2 Me3K10-HIST1H3A (hist2h3ca1)
  Me3K10-HIST1H3A (hist2h3ca1): with N6,N6,N6-trimethyl-L-lysine at 10
  SAH = S-adenosyl-L-homocysteine zwitterion
  me3-K16-ATF7IP:SETDB1:MORC2:HUSH complex:L1HS,L1PA2,3:Nucleosome with H3K9me3 = complex of MORC2, HUSH complex:L1HS,L1PA2,3:Nucleosome with H3K9me3, me3-K16-ATF7IP:SETDB1
  HUSH complex:L1HS,L1PA2,3:Nucleosome with H3K9me3 = complex of L1HS,L1PA2,3:Nucleosome with H2K9me3, HUSH complex
  L1HS,L1PA2,3:Nucleosome with H2K9me3 = complex of Ghost homologue of L1HS,L1PA2,3, Nucleosome with H3K9me3
  HUSH complex = complex of Ghost homologue of MPHOSPH8, 2 Ghost homologue of PPHLN1, tasorb
  me3-K16-ATF7IP:SETDB1 = complex of me3-K16-ATF7IP, SETDB1 (setdb1b)
  me3-K16-ATF7IP: with N6,N6,N6-trimethyl-L-lysine at 16
PMID: 26022416, 27732843, 29211708, 34794168

Genes (27): E7FE07, R4GE15, atf7ip, h2af1al, h2ax, h2ax1, h2az2a, h2az2b, hist1h2a10, hist1h2a3, hist1h2a4, hist1h2a6, hist2h2l, hist2h3ca1, morc2, setdb1b, si:ch1073-153i20.5, si:ch1073-159d7.11, si:ch1073-159d7.2, si:ch211-113a14.25, si:dkey-23a13.22, si:dkey-261m9.19, si:dkey-261m9.6, tasorb, zgc:173585, zgc:173587, zgc:194989